A KEGG organism pathway
Organism: Pseudomonas phytophila (Prokaryotes > Bacteria > other Gammaproteobacteria > Pseudomonas)
The steps and any description are KEGG's general ones. This genome's genes are matched to them by orthology.

Interactions and regulation (reference wiring, genes placed by orthology):
  The complex of K3169_27815 [chpC] + K3169_27830 [pilI] + K3169_27825 [pilJ] + K3169_27820 [chpA] activates pilH and pilG by phosphorylation.
  crp/K3169_01270 [crp] represses expression of fleQ.
  K3169_21875 [sagS] activates K3169_21085 [hptB] by phosphorylation.
  K3169_21085 [hptB] activates K3169_21090 [hsbR] by phosphorylation.
  K3169_21090 [hsbR] inhibits K3169_21095 [hsbA] by phosphorylation.
  K3169_21095 [hsbA] inhibits flgM.
  flgM inhibits fliA.
  K3169_18665 [two-component system, sensor histidine kinase] activates K3169_21085 [hptB] by phosphorylation.
  K3169_26520 [ladS] activates K3169_22445 [barA].
  K3169_22445 [barA] activates uvrY by phosphorylation.
  csrA/K3169_04925 [csrA] represses expression of tagF group (tagF, tssM, tssK, tagH, tssA, tssB, tssC, tssG, tssH, K3169_00970 [ppkA], K3169_00975 [stp1], K3169_01025 [hcp]) and K3169_11495 [pslA] group (K3169_11495 [pslA], K3169_11490 [algA], K3169_23705 [algA], K3169_11485 [pslD], K3169_11480 [pslE], K3169_11475 [pslF], K3169_11470 [pslG], K3169_11465 [pslH], K3169_11460 [pslI], K3169_11455 [pslJ], K3169_11445 [pslK]).
  csrA/K3169_04925 [csrA] indirectly inhibits K3169_06005 [sadC].
  The complex of K3169_07740 [wspA] + K3169_07745 [wspB]/K3169_07755 [wspD] + K3169_07760 [wspE] activates K3169_07770 [wspR] and K3169_07765 [wspF] by phosphorylation.
  K3169_07765 [wspF] inhibits K3169_07740 [wspA].
  K3169_04075 [retS] inhibits K3169_22445 [barA].
  3',5'-Cyclic diGMP activates K3169_23660 [alg44].
  3',5'-Cyclic diGMP inhibits fleQ.
  3',5'-Cyclic diGMP is linked to K3169_03580 [fimW] (relation type not given).
  fleQ represses expression of K3169_11495 [pslA] group.

Genes:
  K3169_27825: methyl-accepting chemotaxis protein [K02660]
  K3169_27830: chemotaxis protein CheW [K02659]
  K3169_27820: Hpt domain-containing protein [K06596]
  K3169_27815: chemotaxis protein CheW [K06598]
  pilH (K3169_27835): twitching motility response regulator PilH [K02658]
  pilG (K3169_27840): twitching motility response regulator PilG [K02657]
  K3169_02630: phosphodiesterase [K03651; EC 3.1.4.53]
  cpdA (K3169_03535): 3',5'-cyclic-AMP phosphodiesterase [K03651; EC 3.1.4.53]
  K3169_10250: phosphodiesterase [K03651; EC 3.1.4.53]
  K3169_01270: Crp/Fnr family transcriptional regulator [K10914]
  crp (K3169_27390): cAMP-activated global transcriptional regulator CRP [K10914]
  fleQ (K3169_21140): transcriptional regulator FleQ [K10941]
  trpE (K3169_27420): anthranilate synthase component I [K01657; EC 4.1.3.27]
  K3169_27410: aminodeoxychorismate/anthranilate synthase component II [K01658; EC 4.1.3.27]
  K3169_22445: response regulator [K07678; EC 2.7.13.3]
  K3169_26520: hybrid sensor histidine kinase/response regulator [K20971]
  K3169_04075: response regulator [K20972]
  uvrY (K3169_14265): UvrY/SirA/GacA family response regulator transcription factor [K07689]
  K3169_04925: carbon storage regulator [K03563]
  csrA (K3169_08975): carbon storage regulator CsrA [K03563]
  csrA (K3169_11680): carbon storage regulator CsrA [K03563]
  csrA (K3169_21395): carbon storage regulator CsrA [K03563]
  K3169_21875: response regulator [K20973; EC 2.7.13.3]
  K3169_18665: response regulator [K20974; EC 2.7.13.3]
  K3169_21085: Hpt domain-containing protein [K20976]
  K3169_21090: fused response regulator/phosphatase [K20977]
  K3169_21095: STAS domain-containing protein [K20978]
  flgM (K3169_21305): flagellar biosynthesis anti-sigma factor FlgM [K02398]
  fliA (K3169_21015): RNA polymerase sigma factor FliA [K02405]
  K3169_00970: serine/threonine-protein kinase [K11912; EC 2.7.11.1]
  K3169_00975: protein phosphatase 2C domain-containing protein [K11915; EC 3.1.3.16]
  tagF (K3169_00980): type VI secretion system-associated protein TagF [K11890]
  tssM (K3169_00985): type VI secretion system membrane subunit TssM [K11891]
  tssK (K3169_00995): type VI secretion system baseplate subunit TssK [K11893]
  tagH (K3169_01005): type VI secretion system-associated FHA domain protein TagH [K11913]
  tssA (K3169_01010): type VI secretion system protein TssA [K11902]
  tssB (K3169_01015): type VI secretion system contractile sheath small subunit [K11901]
  tssC (K3169_01020): type VI secretion system contractile sheath large subunit [K11900]
  K3169_01025: type VI secretion system tube protein Hcp [K11903]
  tssG (K3169_01050): type VI secretion system baseplate subunit TssG [K11895]
  tssH (K3169_01055): type VI secretion system ATPase TssH [K11907]
  K3169_07740: methyl-accepting chemotaxis protein [K13487]
  K3169_07760: hybrid sensor histidine kinase/response regulator [K13490]
  K3169_07745: chemotaxis protein CheW [K13488]
  K3169_07755: chemotaxis protein CheW [K13489]
  K3169_07765: chemotaxis response regulator protein-glutamate methylesterase [K13491; EC 3.1.1.61]
  K3169_07770: PleD family two-component system response regulator [K11444; EC 2.7.7.65]
  K3169_06005: GGDEF domain-containing protein [K21019; EC 2.7.7.65]
  K3169_13710: EAL domain-containing protein [K21023; EC 2.7.7.65]
  K3169_05910: EAL domain-containing protein [K21024; EC 3.1.4.52]
  K3169_11495: undecaprenyl-phosphate glucose phosphotransferase [K20997]
  K3169_11490: mannose-1-phosphate guanylyltransferase/mannose-6-phosphate isomerase [K16011; EC 2.7.7.13, 5.3.1.8]
  K3169_23705: mannose-1-phosphate guanylyltransferase/mannose-6-phosphate isomerase [K16011; EC 2.7.7.13, 5.3.1.8]
  K3169_11485: polysaccharide export protein [K20987]
  K3169_11480: exopolysaccharide transport family protein [K20998]
  K3169_11475: glycosyltransferase [K20999]
  K3169_11470: cellulase family glycosylhydrolase [K21000]
  K3169_11465: glycosyltransferase family 4 protein [K21001]
  K3169_11460: glycosyltransferase family 4 protein [K21002]
  K3169_11455: O-antigen ligase family protein [K21003]
  K3169_11445: murein biosynthesis integral membrane protein MurJ [K21004]
  K3169_23660: alginate biosynthesis protein Alg44 [K19291; EC 2.4.1.33]
  K3169_03580: molecular chaperone [K23127]

Name of this pathway: Biofilm formation - Pseudomonas aeruginosa - Pseudomonas phytophila
KEGG pathway ppao02025
Class: Cellular Processes > Cellular community - prokaryotes

Surface colonization and subsequent biofilm formation and development provide numerous advantages to microorganisms. The main key actors relevant in the regulation of biofilm formation by Pseudomonas aeruginosa include cAMP/Vfr signaling, quorum sensing (QS) systems, Gac/Rsm pathway, and c-di-GMP signaling. cAMP/Vfr signaling regulates the transcription of hundreds of genes encoding diverse virulence factors, including the type 2 secretion system and type 3 secretion system and their associated toxins, type IV pili, and flagella. It is demonstrated that the accumulation of cAMP inhibits the attachment phase of biofilm formation. The QS systems are arranged hierarchically with the las system positively regulating both the rhl and PQS systems. These three QS systems are involved in the regulation of virulence factor production, biofilm maturation, and motility phenotypes. GacS/GacA two-component system is promoting the expression of two small regulatory RNAs, RsmY and RsmZ, which sequester the translational repressor RsmA. Titration of RsmA induces the production of sessile and biofilm determinants, whereas free RsmA leads to a planktonic and more virulent lifestyle. c-di-GMP is a ubiquitous bacterial second messenger. Synthesis and degradation of c-di-GMP is facilitated by diguanylate cyclases (DGC) and phosphodiesterases (PDE). High intracellular levels of c-di-GMP evoke the processes leading to the production of biofilm matrix, while a decrease in its level causes an increase in cell motility and transition into the planktonic forms of growth.
